KDO(2)-lipid A biosynthesis in Acinetobacter tandoii DSM 14970 = CIP 107469

Class: Glycolipid biosynthesis. Proteins placed by automatic annotation (unreviewed entries).

Sub-pathway: KDO(2)-lipid A from CMP-3-deoxy-D-manno-octulosonate and lipid IV(A)
Step 3 of 4: Kdo2-lipid IVA acyltransferase (EC 2.3.1.241). Genes: lpxL (I593_03266, R9AQP8)
  an alpha-Kdo-(2->4)-alpha-Kdo-(2->6)-lipid IVA + a fatty acyl-[ACP] = an alpha-Kdo-(2->4)-alpha-Kdo-(2->6)-(acyl)-lipid IVA + holo-[ACP] [RHEA:69396]

Not placed at a step:
Other members. Genes: acpP (I593_00941, R9B5I0)
